Organism: Tripterygium wilfordii
Source: MapMan bin assignment (PLAZA 5.0)

Phase (5):
TWI74G0592, TWI53G1744, TWI36G1591, TWI77G0411, TWI18G0330

Transfer phase (7):
TWI77G0792 TWI75G1452 TWI74G0982 TWI73G0102 TWI38G0401 TWI60G0852 TWI12G0408

MapMan bin: Coenzyme metabolism > iron-sulfur cluster assembly machinery > cytosolic CIA system
Identifier: 7.11.3
Parent bin: Coenzyme metabolism > iron-sulfur cluster assembly machinery
Child terms with annotated genes: Coenzyme metabolism > iron-sulfur cluster assembly machinery > cytosolic CIA system > assembly phase (5); Coenzyme metabolism > iron-sulfur cluster assembly machinery > cytosolic CIA system > transfer phase (7)
